# Arginine biosynthesis - Carcharhinus amblyrhynchos (grey reef shark)
KEGG pathway camb00220
Organism: Carcharhinus amblyrhynchos (grey reef shark)
Derived from the reference map by orthology, which does not show that the pathway is active here.
Only part of this genome's gene assignments is listed here.
Class: Metabolism > Amino acid metabolism

[Reactions]
  L-Citrulline + L-Aspartate => N-(L-Arginino)succinate. ATP + L-Citrulline + L-Aspartate <=> AMP + Diphosphate + N-(L-Arginino)succinate (R01954, EC 6.3.4.5). Catalysed by argininosuccinate synthase: ass1 (145358134).
  L-Glutamine => Carbamoyl phosphate. 2 ATP + L-Glutamine + HCO3- + H2O <=> 2 ADP + Orthophosphate + L-Glutamate + Carbamoyl phosphate (R00575, EC 6.3.5.5). Catalysed by carbamoyl-phosphate synthase / aspartate carbamoyltransferase / dihydroorotase: cad (145344947).
  L-Arginine <=> L-Citrulline. 2 L-Arginine + 4 Oxygen + 3 NADPH + 3 H+ <=> 2 Nitric oxide + 2 L-Citrulline + 3 NADP+ + 4 H2O (R00557, EC 1.14.13.39). Catalysed by nitric-oxide synthase, brain: nos1 (145355925).
  L-Glutamine => Ammonia. L-Glutamine + H2O <=> L-Glutamate + Ammonia (R00256, EC 6.3.5.5). Catalysed by carbamoyl-phosphate synthase / aspartate carbamoyltransferase / dihydroorotase: cad.
